Coenzyme metabolism > tetrahydrofolate metabolism > tetrahydrofolate (THF) interconversions > 5-formyl-THF cycloligase
Oropetium thomaeum, MapMan bin assignment (PLAZA 5.0)

Identifier: 7.5.7.5
Parent bin: Coenzyme metabolism > tetrahydrofolate metabolism > tetrahydrofolate (THF) interconversions

Genes assigned to this bin (1):
- Ot_Chr7_g16644
